LPS core biosynthesis in Bordetella petrii DSM 12804

Class: Bacterial outer membrane biogenesis. Proteins placed by automatic annotation (unreviewed entries).

Member: lipid IVA 3-deoxy-D-manno-octulosonic acid transferase (EC 2.4.99.12). Genes: waaA (Bpet4812, A9IH83)
  lipid IVA (E. coli) + CMP-3-deoxy-beta-D-manno-octulosonate = alpha-Kdo-(2->6)-lipid IVA (E. coli) + CMP + H(+) [RHEA:28066]
Member: 3-deoxy-D-manno-octulosonic acid kinase (EC 2.7.1.166). Genes: kdkA (Bpet1947, A9IJT7)
  an alpha-Kdo-(2->6)-lipid IVA + ATP = a 4-O-phospho-alpha-Kdo-(2->6)-lipid IVA + ADP + H(+) [RHEA:74271]
